# beta-Alanine metabolism - Streptomyces argyrophylli
KEGG pathway sarg00410
Organism: Streptomyces argyrophylli (Prokaryotes > Bacteria > Actinomycetota > Streptomyces)
Derived from the reference map by orthology, which does not show that the pathway is active here.
Class: Metabolism > Metabolism of other amino acids

## Reactions
Propenoyl-CoA <=> 3-Hydroxypropionyl-CoA. 3-Hydroxypropionyl-CoA <=> Propenoyl-CoA + H2O (R03045, EC 4.2.1.17). Catalysed by enoyl-CoA hydratase: HKX69_10420; 3-hydroxyacyl-CoA dehydrogenase / enoyl-CoA hydratase / 3-hydroxybutyryl-CoA epimerase: HKX69_04650.
3-Oxopropanoate => Acetyl-CoA. 3-Oxopropanoate + CoA + NAD+ <=> Acetyl-CoA + CO2 + NADH + H+ (R00705, EC 1.2.1.18, 1.2.1.27). Catalysed by malonate-semialdehyde dehydrogenase (acetylating) / methylmalonate-semialdehyde dehydrogenase: mmsA (HKX69_22185).
3-Oxopropanoate => Acetyl-CoA. 3-Oxopropanoate + CoA + NADP+ <=> Acetyl-CoA + CO2 + NADPH + H+ (R00706, EC 1.2.1.18). Catalysed by malonate-semialdehyde dehydrogenase (acetylating) / methylmalonate-semialdehyde dehydrogenase: mmsA.
beta-Alanine <=> 3-Oxopropanoate. beta-Alanine + 2-Oxoglutarate <=> 3-Oxopropanoate + L-Glutamate (R00908, EC 2.6.1.19, 2.6.1.55). Catalysed by 4-aminobutyrate aminotransferase: HKX69_06095; 4-aminobutyrate aminotransferase / (S)-3-amino-2-methylpropionate transaminase / 5-aminovalerate transaminase: gabT (HKX69_09270); taurine---2-oxoglutarate transaminase: HKX69_16115.
beta-Alanine => Pantothenate. ATP + (R)-Pantoate + beta-Alanine <=> AMP + Diphosphate + Pantothenate (R02473, EC 6.3.2.1). Catalysed by pantoate--beta-alanine ligase: HKX69_15270.
L-Aspartate => beta-Alanine. L-Aspartate <=> beta-Alanine + CO2 (R00489, EC 4.1.1.11, 4.1.1.15). Catalysed by aspartate 1-decarboxylase: HKX69_03745; glutamate decarboxylase: HKX69_15420.
5,6-Dihydrouracil <=> 3-Ureidopropionate. 5,6-Dihydrouracil + H2O <=> 3-Ureidopropionate (R02269, EC 3.5.2.2). Catalysed by dihydropyrimidinase: hydA (HKX69_06080).
3-Ureidopropionate <=> beta-Alanine. 3-Ureidopropionate + H2O <=> beta-Alanine + CO2 + Ammonia (R00905, EC 3.5.1.6). Catalysed by beta-ureidopropionase: HKX69_06085, HKX69_06100; beta-ureidopropionase / N-carbamoyl-L-amino-acid hydrolase: HKX69_20515.
3-Aminopropanal => beta-Alanine. 3-Aminopropanal + NAD+ + H2O <=> beta-Alanine + NADH + H+ (R00904, EC 1.2.1.3). Catalysed by aldehyde dehydrogenase (NAD+): HKX69_12900, HKX69_15445, HKX69_27595.
4-Aminobutyraldehyde => 4-Aminobutanoate. 4-Aminobutyraldehyde + NAD+ + H2O <=> 4-Aminobutanoate + NADH + H+ (R02549, EC 1.2.1.3). Catalysed by aldehyde dehydrogenase (NAD+): HKX69_12900, HKX69_15445, HKX69_27595.
1,3-Diaminopropane => 3-Aminopropanal. 1,3-Diaminopropane + Oxygen + H2O <=> 3-Aminopropanal + Ammonia + Hydrogen peroxide (R03139, EC 1.4.3.21). Catalysed by primary-amine oxidase: HKX69_07275.
